A KEGG organism pathway
Organism: Paraneptunicella aestuarii (Prokaryotes > Bacteria > other Gammaproteobacteria > Paraneptunicella)
Projected from a reference pathway through KEGG orthologs, so not all of it need apply to this organism.

Reactions
- L-Selenocysteine => L-Alanine + Hydrogen selenide. L-Selenocysteine + Reduced acceptor <=> Hydrogen selenide + L-Alanine + Acceptor (R03599, EC 4.4.1.16). Catalysed by cysteine desulfurase / selenocysteine lyase: KIH87_03595, KIH87_09485.
- Selenate => Adenylyl selenate. ATP + Selenate <=> Diphosphate + Adenylyl selenate (R04929, EC 2.7.7.4). Catalysed by sulfate adenylyltransferase subunit 1: cysN (KIH87_07025); sulfate adenylyltransferase subunit 2: cysD (KIH87_07040).
- L-Selenocystathionine => Selenohomocysteine. L-Selenocystathionine + H2O <=> Selenohomocysteine + Ammonia + Pyruvate (R04941, EC 4.4.1.13). Catalysed by cysteine-S-conjugate beta-lyase: KIH87_18840.
- Selenohomocysteine => L-Selenomethionine. Selenohomocysteine + 5-Methyltetrahydropteroyltri-L-glutamate <=> L-Selenomethionine + Tetrahydropteroyltri-L-glutamate (R09365, EC 2.1.1.13, 2.1.1.14). Catalysed by 5-methyltetrahydrofolate--homocysteine methyltransferase: metH (KIH87_14780); 5-methyltetrahydropteroyltriglutamate--homocysteine methyltransferase: metE (KIH87_03770).
- L-Selenomethionine => Methaneselenol. L-Selenomethionine + H2O <=> Methaneselenol + Ammonia + 2-Oxobutanoate (R04770, EC 4.4.1.11). Catalysed by methionine-gamma-lyase: KIH87_01275.
- L-Selenomethionine => Selenomethionyl-tRNA(Met). ATP + L-Selenomethionine + tRNA(Met) <=> AMP + Diphosphate + Selenomethionyl-tRNA(Met) (R04773, EC 6.1.1.10). Catalysed by methionyl-tRNA synthetase: metG (KIH87_14245), KIH87_15195.
- Selenite => Hydrogen selenide. Hydrogen selenide + 3 NADP+ + 3 H2O <=> Selenite + 3 NADPH + 5 H+ (R03596, EC 1.8.1.9). Catalysed by thioredoxin reductase (NADPH): trxB (KIH87_09175).
- Methylselenic acid => Methaneselenol. 2 NADPH + 2 H+ + Methylselenic acid <=> 2 NADP+ + 2 H2O + Methaneselenol (R09372, EC 1.8.1.9). Catalysed by thioredoxin reductase (NADPH): trxB.

This pathway is Selenocompound metabolism - Paraneptunicella aestuarii.
KEGG pathway paew00450
Class: Metabolism > Metabolism of other amino acids
